# Cell cycle organisation > mitosis and meiosis > meiotic recombination > meiotic crossover > class I interference-sensitive crossover pathway

Organism: Eucalyptus grandis
Source: MapMan bin assignment (PLAZA 5.0)

Cell cycle organisation > mitosis and meiosis > meiotic recombination > meiotic crossover > class I interference-sensitive crossover pathway > DNA helicase (RCK/MER3) (1):
LOC104423905

Cell cycle organisation > mitosis and meiosis > meiotic recombination > meiotic crossover > class I interference-sensitive crossover pathway > MSH4-MSH5 Holliday junction stabilizing heterodimer (2):
- LOC104443672 (DNA mismatch repair protein MSH4)
- LOC104448218 (DNA mismatch repair protein MSH5)

Cell cycle organisation > mitosis and meiosis > meiotic recombination > meiotic crossover > class I interference-sensitive crossover pathway > transverse filament protein of synaptonemal complex (ZYP1/ZIP1) (1):
LOC104447946

Cell cycle organisation > mitosis and meiosis > meiotic recombination > meiotic crossover > class I interference-sensitive crossover pathway > SHOC1-PTD heterodimer (2):
- LOC104429846 (protein SHORTAGE IN CHIASMATA 1)
- LOC104450731 (protein PARTING DANCERS)

Cell cycle organisation > mitosis and meiosis > meiotic recombination > meiotic crossover > class I interference-sensitive crossover pathway > accessory protein (SPO22/ZIP4) (1):
LOC104424299

Cell cycle organisation > mitosis and meiosis > meiotic recombination > meiotic crossover > class I interference-sensitive crossover pathway > double Holliday junction resolving protein (MLH3) (1):
LOC104422841

Cell cycle organisation > mitosis and meiosis > meiotic recombination > meiotic crossover > class I interference-sensitive crossover pathway > pachytene checkpoint protein (PCH2/CRC1) (1):
- LOC104417677 (pachytene checkpoint protein 2 homolog)

Cell cycle organisation > mitosis and meiosis > meiotic recombination > meiotic crossover > class I interference-sensitive crossover pathway > accessory protein (HEI10/ZIP3) (1):
- LOC104450068 (E3 ubiquitin-protein ligase CCNB1IP1 homolog)

Cell cycle organisation > mitosis and meiosis > meiotic recombination > meiotic crossover > class I interference-sensitive crossover pathway > accessory protein (BVF1) (1):
- LOC104457005 (uncharacterized LOC104457005)

Identifier: 13.3.5.5.1
Parent bin: Cell cycle organisation > mitosis and meiosis > meiotic recombination > meiotic crossover
Child terms with annotated genes: Cell cycle organisation > mitosis and meiosis > meiotic recombination > meiotic crossover > class I interference-sensitive crossover pathway > DNA helicase (RCK/MER3) (1); Cell cycle organisation > mitosis and meiosis > meiotic recombination > meiotic crossover > class I interference-sensitive crossover pathway > MSH4-MSH5 Holliday junction stabilizing heterodimer (2); Cell cycle organisation > mitosis and meiosis > meiotic recombination > meiotic crossover > class I interference-sensitive crossover pathway > transverse filament protein of synaptonemal complex (ZYP1/ZIP1) (1); Cell cycle organisation > mitosis and meiosis > meiotic recombination > meiotic crossover > class I interference-sensitive crossover pathway > SHOC1-PTD heterodimer (2); Cell cycle organisation > mitosis and meiosis > meiotic recombination > meiotic crossover > class I interference-sensitive crossover pathway > accessory protein (SPO22/ZIP4) (1); Cell cycle organisation > mitosis and meiosis > meiotic recombination > meiotic crossover > class I interference-sensitive crossover pathway > double Holliday junction resolving protein (MLH3) (1); Cell cycle organisation > mitosis and meiosis > meiotic recombination > meiotic crossover > class I interference-sensitive crossover pathway > pachytene checkpoint protein (PCH2/CRC1) (1); Cell cycle organisation > mitosis and meiosis > meiotic recombination > meiotic crossover > class I interference-sensitive crossover pathway > accessory protein (HEI10/ZIP3) (1); Cell cycle organisation > mitosis and meiosis > meiotic recombination > meiotic crossover > class I interference-sensitive crossover pathway > accessory protein (BVF1) (1)
